Quorum sensing - Paraburkholderia phenoliruptrix
KEGG pathway bpx02024
Organism: Paraburkholderia phenoliruptrix (Prokaryotes > Bacteria > Betaproteobacteria > Paraburkholderia)
The steps and any description are KEGG's general ones. This genome's genes are matched to them by orthology.
Class: Cellular Processes > Cellular community - prokaryotes

Quorum sensing (QS) is a regulatory system that allows bacteria to share information about cell density and adjust gene expression accordingly. All QS bacteria produce and release chemical signal molecules called autoinducers (AIs) that increase in concentration as a function of cell density. The most commonly studied AIs belong to one of the following three categories: acylated homoserine lactones, also referred to as AI-1, used by Gram-negative bacteria; peptide signals, used by Gram-positive bacteria; and AI-2, used by both Gram-negative and Gram-positive bacteria. QS can be divided into at least 4 steps: production of AIs by the bacterial cell; release of AIs, either actively or passively, into the surrounding environment; recognition of AIs by specific receptors; and leading to changes in gene regulation once they exceed a threshold concentration. The processes controlled by QS include virulence, competence, conjugation, antibiotic production, motility, sporulation, and biofilm formation.

## Interactions and regulation (reference wiring, genes placed by orthology)
- BUPH_00927 [lasI] is linked to BUPH_00925 [lasR] via N-3-Oxo-dodecanoyl-L-homoserine lactone.
- BUPH_00925 [lasR] induces expression of BUPH_00927 [lasI], BUPH_06230 [trpE] and BUPH_06231 [trpG].
- BUPH_02136 [qseC]/BUPH_02076 [qseC] activates BUPH_02135 [qseB]/BUPH_02075 [qseB] and BUPH_05191 [kdpE] by phosphorylation.
- BUPH_02135 [qseB]/BUPH_02075 [qseB] induces expression of BUPH_00713 [flhD]/BUPH_03773 [flhD] and BUPH_00714 [flhC]/BUPH_03772 [flhC].
- BUPH_00321 [rpfF] is linked to BUPH_00320 [gmr] via cis-2-Dodecenoic acid.
- BUPH_01310 [crp] induces expression of BUPH_06139 [zur].
- BUPH_01836 [qsmR] induces expression of BUPH_00714 [flhC]/BUPH_03772 [flhC] and BUPH_00713 [flhD]/BUPH_03773 [flhD].

## Genes
- BUPH_01074: multi-sensor hybrid histidine kinase [K10916; EC 2.7.13.3, 3.1.3.-]
- BUPH_02823: host factor-I protein [K03666]
- BUPH_01930: host factor-I protein [K03666]
- BUPH_00927: hypothetical protein [K13060; EC 2.3.1.184]
- BUPH_00925: LuxR family transcriptional regulator [K18304]
- BUPH_06230: anthranilate synthase component I [K01657; EC 4.1.3.27]
- BUPH_06231: anthranilate synthase component II [K01658; EC 4.1.3.27]
- BUPH_04550: rhamnosyltransferase [K12990; EC 2.4.1.-]
- BUPH_04327: 3-deoxy-7-phosphoheptulonate synthase [K01626; EC 2.5.1.54]
- BUPH_00630: 3-deoxy-7-phosphoheptulonate synthase [K01626; EC 2.5.1.54]
- BUPH_02136: two-component system, OmpR family, sensor histidine kinase QseC [K07645; EC 2.7.13.3]
- BUPH_02076: two-component system, OmpR family, sensor histidine kinase QseC [K07645; EC 2.7.13.3]
- BUPH_02135: two-component system, OmpR family, response regulator [K07666]
- BUPH_02075: winged helix family two component transcriptional regulator [K07666]
- BUPH_00713: flagellar transcriptional activator FlhD [K02403]
- BUPH_03773: flagellar transcriptional activator FlhD [K02403]
- BUPH_00714: flagellar transcriptional activator FlhC [K02402]
- BUPH_03772: flagellar transcriptional activator FlhC [K02402]
- BUPH_05191: two-component system, OmpR family, KDP operon response regulator KdpE [K07667]
- BUPH_02419: type IV secretion system protein VirB3 [K20529]
- BUPH_02420: type IV secretion system protein VirB4 [K20530; EC 7.4.2.8]
- BUPH_02421: hypothetical protein [K20266]
- BUPH_06608: hypothetical protein [K20531]
- BUPH_02426: type IV secretion system protein VirB9 [K20532]
- BUPH_02427: type IV secretion system protein VirB10 [K20533]
- BUPH_05835: spermidine/putrescine transport system substrate-binding protein [K02055]
- BUPH_05818: spermidine/putrescine transport system substrate-binding protein [K02055]
- BUPH_04737: spermidine/putrescine transport system substrate-binding protein [K02055]
- BUPH_02923: spermidine/putrescine transport system substrate-binding protein [K02055]
- BUPH_00795: spermidine/putrescine transport system substrate-binding protein [K02055]
- BUPH_04135: spermidine/putrescine transport system substrate-binding protein [K02055]
- BUPH_00483: spermidine/putrescine transport system substrate-binding protein [K02055]
- BUPH_08506: putative spermidine/putrescine transport system substrate-binding protein [K02055]
- BUPH_06082: spermidine/putrescine transport system substrate-binding protein [K02055]
- BUPH_00374: spermidine/putrescine transport system substrate-binding protein [K02055]
- BUPH_06004: spermidine/putrescine transport system substrate-binding protein [K02055]
- BUPH_01422: spermidine/putrescine transport system substrate-binding protein [K02055]
- BUPH_00922: spermidine/putrescine transport system substrate-binding protein [K02055]
- BUPH_02604: spermidine/putrescine transport system substrate-binding protein [K02055]
- BUPH_05838: spermidine/putrescine transport system permease protein PotC [K02053]
- BUPH_04701: spermidine/putrescine transport system permease protein [K02053]
- potC (BUPH_06474): Spermidine/putrescine transport system permease protein PotC [K02053]
- BUPH_02924: spermidine/putrescine transport system permease protein [K02053]
- BUPH_02925: spermidine/putrescine transport system permease protein [K02053]
- BUPH_00791: spermidine/putrescine transport system permease protein [K02053]
- BUPH_04137: putative spermidine/putrescine transport system permease protein [K02053]
- BUPH_00486: spermidine/putrescine transport system permease protein [K02053]
- BUPH_06084: spermidine/putrescine transport system permease protein PotC [K02053]
- BUPH_00376: spermidine/putrescine transport system permease protein [K02053]
- BUPH_06002: spermidine/putrescine transport system permease protein [K02053]
- BUPH_01424: spermidine/putrescine transport system permease protein [K02053]
- BUPH_00919: spermidine/putrescine transport system permease protein [K02053]
- BUPH_04856: putative amino acid permease [K02053]
- BUPH_02602: Putrescine transport system permease protein [K02053]
- BUPH_05839: spermidine/putrescine transport system permease protein PotB [K02054]
- BUPH_04700: hypothetical protein [K02054]
- BUPH_04735: spermidine/putrescine transport system permease protein [K02054]
- BUPH_00790: spermidine/putrescine transport system permease protein [K02054]
- BUPH_08167: putative spermidine/putrescine transport system permease protein [K02054]
- BUPH_00485: spermidine/putrescine transport system permease protein [K02054]
- BUPH_06083: spermidine/putrescine transport system permease protein PotB [K02054]
- BUPH_00375: spermidine/putrescine transport system permease protein [K02054]
- BUPH_06003: spermidine/putrescine transport system permease protein [K02054]
- BUPH_01423: spermidine/putrescine transport system permease protein [K02054]
- BUPH_00920: binding protein-protein-dependent transport system inner membrane component [K02054]
- BUPH_08438: ABC transporter related protein [K02052]
- BUPH_04736: spermidine/putrescine transport system ATP-binding protein [K02052]
- BUPH_02926: spermidine/putrescine transport system ATP-binding protein [K02052]
- BUPH_00789: spermidine/putrescine transport system ATP-binding protein [K02052]
- BUPH_04138: spermidine/putrescine transport system ATP-binding protein [K02052]
- BUPH_00484: spermidine/putrescine transport system ATP-binding protein [K02052]
- BUPH_06085: spermidine/putrescine transport system ATP-binding protein [K02052]
- BUPH_04858: Putative amino acid transport system ATP-binding protein [K02052]
- BUPH_00373: spermidine/putrescine transport system ATP-binding protein [K02052]
- BUPH_06001: spermidine/putrescine transport system ATP-binding protein [K02052]
- BUPH_01421: spermidine/putrescine transport system ATP-binding protein [K02052]
- BUPH_05842: spermidine/putrescine transport system ATP-binding protein [K02052]
- BUPH_02603: spermidine/putrescine transport system ATP-binding protein [K02052]
- BUPH_00921: spermidine/putrescine transport system ATP-binding protein [K02052]
- BUPH_03830: branched-chain amino acid transport system substrate-binding protein [K01999]
- BUPH_05983: branched-chain amino acid transport system substrate-binding protein [K01999]
- BUPH_04524: branched-chain amino acid transport system substrate-binding protein [K01999]
- BUPH_00132: branched-chain amino acid transport system substrate-binding protein [K01999]
- BUPH_03852: branched-chain amino acid transport system substrate-binding protein [K01999]
- BUPH_03853: branched-chain amino acid transport system substrate-binding protein [K01999]
- BUPH_03856: branched-chain amino acid transport system substrate-binding protein [K01999]
- BUPH_08362: branched-chain amino acid transport system substrate-binding protein [K01999]
- BUPH_05453: branched-chain amino acid transport system substrate-binding protein [K01999]
- BUPH_00863: branched-chain amino acid transport system substrate-binding protein [K01999]
- BUPH_04026: branched-chain amino acid transport system substrate-binding protein [K01999]
- BUPH_01066: branched-chain amino acid transport system substrate-binding protein [K01999]
- BUPH_08473: branched-chain amino acid transport system substrate-binding protein [K01999]
- BUPH_08476: branched-chain amino acid transport system substrate-binding protein [K01999]
- BUPH_05165: branched-chain amino acid transport system substrate-binding protein [K01999]
- BUPH_08192: branched-chain amino acid transport system substrate-binding protein [K01999]
- BUPH_04109: branched-chain amino acid ABC transporter substrate-binding protein [K01999]
- BUPH_03329: branched-chain amino acid transport system substrate-binding protein [K01999]
- BUPH_01805: branched-chain amino acid transport system substrate-binding protein [K01999]
- BUPH_01729: branched-chain amino acid transport system substrate-binding protein [K01999]
- BUPH_01220: branched-chain amino acid transport system substrate-binding protein [K01999]
- BUPH_05982: branched-chain amino acid transport system permease protein [K01997]
- BUPH_03851: branched-chain amino acid transport system permease protein [K01997]
- BUPH_03855: branched-chain amino acid transport system permease protein [K01997]
- braD (BUPH_08472): High-affinity branched-chain amino acid transport system permease protein BraD [K01997]
- BUPH_03039: branched-chain amino acid transport system permease protein [K01997]
- BUPH_00869: Inner-membrane translocator [K01997]
- BUPH_03328: branched-chain amino acid transport system permease protein [K01997]
- BUPH_05012: branched-chain amino acid transport system permease protein [K01997]
- BUPH_01727: branched-chain amino acid transport system permease protein [K01997]
- BUPH_03850: Branched-chain amino acid transport ATP-binding protein [K01995]
- BUPH_03038: Inner-membrane translocator [K01995]
- BUPH_03854: branched-chain amino acid transport system permease protein [K01998]
- BUPH_05098: branched-chain amino acid transport system permease protein [K01998]
- BUPH_03327: branched-chain amino acid transport system permease protein [K01998]
- BUPH_05013: branched-chain amino acid transport system permease protein [K01998]
- BUPH_01728: branched-chain amino acid transport system permease protein [K01998]
- BUPH_05981: branched-chain amino acid transport system permease protein [K01998]
- BUPH_05980: branched-chain amino acid transport system ATP-binding protein [K01995]
- BUPH_08174: branched-chain amino acid transport system ATP-binding protein [K01995]
- BUPH_05099: branched-chain amino acid transport system ATP-binding protein [K01995]
- BUPH_03037: branched-chain amino acid transport system ATP-binding protein [K01995]
- BUPH_00868: branched-chain amino acid transport system ATP-binding protein [K01995]
- BUPH_03326: branched-chain amino acid transport system ATP-binding protein [K01995]
- BUPH_05014: branched-chain amino acid transport system ATP-binding protein [K01995]
- BUPH_01726: branched-chain amino acid transport system ATP-binding protein [K01995]
- BUPH_03849: branched-chain amino acid transport system ATP-binding protein [K01996]
- BUPH_03857: branched-chain amino acid transport system ATP-binding protein [K01996]
- braG (BUPH_08258): High-affinity branched-chain amino acid transport ATP-binding protein BraG [K01996]
- BUPH_03325: branched-chain amino acid transport system ATP-binding protein [K01996]
- BUPH_08278: High-affinity branched-chain amino acid transport ATP-binding protein BraG [K01996]
- BUPH_01730: branched-chain amino acid transport system ATP-binding protein [K01996]
- BUPH_05979: branched-chain amino acid transport system ATP-binding protein [K01996]
- BUPH_03036: branched-chain amino acid transport system ATP-binding protein [K01996]
- BUPH_00867: branched-chain amino acid transport system ATP-binding protein [K01996]
- BUPH_04694: pectate lyase [K01728; EC 4.2.2.2]
- BUPH_00321: DSF synthase [K13816]
- BUPH_00320: cyclic di-GMP phosphodiesterase Gmr [K14051; EC 3.1.4.52]
- BUPH_01937: long-chain acyl-CoA synthetase [K01897; EC 6.2.1.3]
- BUPH_03649: long-chain acyl-CoA synthetase [K01897; EC 6.2.1.3]
- BUPH_03389: AMP-dependent synthetase and ligase [K01897; EC 6.2.1.3]
- BUPH_01310: Crp/Fnr family transcriptional regulator [K10914]
- BUPH_06139: Fur family transcriptional regulator, zinc uptake regulator [K09823]
- BUPH_01836: IclR family transcriptional regulator [K20329]
- BUPH_06075: GTP cyclohydrolase II [K01497; EC 3.5.4.25]
- ribD (BUPH_03290): Riboflavin biosynthesis protein [K11752; EC 3.5.4.26, 1.1.1.193]
- BUPH_03431: NodT family RND efflux system, outer membrane lipoprotein [K18139]
- BUPH_00390: NodT family RND efflux system, outer membrane lipoprotein [K18139]
- BUPH_01156: NodT family RND efflux system, outer membrane lipoprotein [K18139]
- BUPH_00781: peptide/nickel transport system substrate-binding protein [K15580]
- BUPH_00782: peptide/nickel transport system permease protein [K15581]
- BUPH_00784: peptide/nickel transport system permease protein [K15582]
- BUPH_00785: oligopeptide transport ATP-binding protein oppD [K15583]
- BUPH_00786: oligopeptide transport ATP-binding protein oppF [K10823]
- BUPH_01579: peptide/nickel transport system substrate-binding protein [K02035]
- BUPH_05933: peptide/nickel transport system substrate-binding protein [K02035]
- BUPH_01060: peptide/nickel transport system substrate-binding protein [K02035]
- BUPH_03356: peptide/nickel transport system substrate-binding protein [K02035]
- BUPH_05932: peptide/nickel transport system permease protein [K02033]
- BUPH_01061: peptide/nickel transport system permease protein [K02033]
- BUPH_03357: peptide/nickel transport system permease protein [K02033]
- BUPH_05931: peptide/nickel transport system permease protein [K02034]
- BUPH_01062: peptide/nickel transport system permease protein [K02034]
- BUPH_03358: peptide/nickel transport system permease protein [K02034]
- BUPH_03359: peptide/nickel transport system permease protein [K02031]
- BUPH_05930: ABC transporter related protein [K02031]
- BUPH_01063: oligopeptide transport ATP-binding protein oppD [K02031]
- BUPH_01064: oligopeptide transport ATP-binding protein oppF [K02032]
- BUPH_03915: preprotein translocase subunit YidC [K03217]
- BUPH_06382: preprotein translocase subunit SecE [K03073]
- BUPH_05160: preprotein translocase subunit SecG [K03075]
- BUPH_06351: preprotein translocase subunit SecY [K03076]
- BUPH_04308: preprotein translocase subunit YajC [K03210]
- BUPH_03628: preprotein translocase subunit SecA [K03070; EC 7.4.2.8]
- BUPH_04191: fused signal recognition particle receptor [K03110]
- BUPH_04158: preprotein translocase subunit SecB [K03071]
- BUPH_03608: signal recognition particle subunit SRP54 [K03106; EC 3.6.5.4]
- BUPH_00650: phospholipase C [K01114; EC 3.1.4.3]
- BUPH_00997: phospholipase C [K01114; EC 3.1.4.3]
- BUPH_02974: phospholipase C [K01114; EC 3.1.4.3]
- BUPH_01137: phospholipase C [K01114; EC 3.1.4.3]
- BUPH_01276: phospholipase C [K01114; EC 3.1.4.3]
